Aminobenzoate degradation - Thermaerobacter composti
KEGG pathway tcp00627
Organism: Thermaerobacter composti (Prokaryotes > Bacteria > Clostridia > Thermaerobacter)
Derived from the reference map by orthology, which does not show that the pathway is active here.
Only part of this genome's gene assignments is listed here.
Class: Metabolism > Xenobiotics biodegradation and metabolism

## Reactions
- Benzoyl phosphate => Benzoate. Benzoyl phosphate + H2O <=> Benzoate + Orthophosphate (R01421, EC 3.6.1.7). Catalysed by acylphosphatase: Q5761_03960.
- Crotonoyl-CoA => (S)-3-Hydroxybutanoyl-CoA. (S)-3-Hydroxybutanoyl-CoA <=> Crotonoyl-CoA + H2O (R03026, EC 4.2.1.17). Catalysed by enoyl-CoA hydratase: Q5761_07170.
- Benzamide => Benzoate. Benzamide + H2O <=> Benzoate + Ammonia (R05590, EC 3.5.1.4). Catalysed by amidase: Q5761_09465.
